Organism: Phascolarctobacterium succinatutens YIT 12067
Category: Metabolic
Propagated by homology from PW000936

Summary
The metabolism of porphyrin begins with with glutamic acid being processed by an ATP-driven glutamyl-tRNA synthetase by interacting with hydrogen ion and tRNA(Glu), resulting in amo, pyrophosphate and L-glutamyl-tRNA(Glu) Glutamic acid. Glutamic acid can be obtained as a result of L-glutamate metabolism pathway, glutamate / aspartate : H+ symporter GltP, glutamate:sodium symporter or a glutamate / aspartate ABC transporter . L-glutamyl-tRNA(Glu) Glutamic acid interacts with a NADPH glutamyl-tRNA reductase resulting in a NADP, a tRNA(Glu) and a (S)-4-amino-5-oxopentanoate. This compound interacts with a glutamate-1-semialdehyde aminotransferase resulting a 5-aminolevulinic acid. This compound interacts with a porphobilinogen synthase resulting in a hydrogen ion, water and porphobilinogen. The latter compound interacts with water resulting in hydroxymethylbilane synthase resulting in ammonium, and hydroxymethylbilane. Hydroxymethylbilane can either be dehydrated to produce uroporphyrinogen I or interact with a uroporphyrinogen III synthase resulting in a water molecule and a uroporphyrinogen III. Uroporphyrinogen I interacts with hydrogen ion through a uroporphyrinogen decarboxylase resulting in a carbon dioxide and a coproporphyrinogen I Uroporphyrinogen III can be metabolized into precorrin by interacting with a S-adenosylmethionine through a siroheme synthase resulting in hydrogen ion, an s-adenosylhomocysteine and a precorrin-1. On the other hand, Uroporphyrinogen III interacts with hydrogen ion through a uroporphyrinogen decarboxylase resulting in a carbon dioxide and a Coproporphyrinogen III. Precorrin-1 reacts with a S-adenosylmethionine through a siroheme synthase resulting in a S-adenosylhomocysteine and a Precorrin-2. The latter compound is processed by a NAD dependent uroporphyrin III C-methyltransferase [multifunctional] resulting in a NADH and a sirohydrochlorin. This compound then interacts with Fe 2+ uroporphyrin III C-methyltransferase [multifunctional] resulting in a hydrogen ion and a siroheme. The siroheme is then processed in sulfur metabolism pathway. Uroporphyrinogen III can be processed in anaerobic or aerobic condition. Anaerobic: Uroporphyrinogen III interacts with an oxygen molecule, a hydrogen ion through a coproporphyrinogen III oxidase resulting in water, carbon dioxide and protoporphyrinogen IX. The latter compound then interacts with an 3 oxygen molecule through a protoporphyrinogen oxidase resulting in 3 hydrogen peroxide and a Protoporphyrin IX Aerobic: Uroporphyrinogen III reacts with S-adenosylmethionine through a coproporphyrinogen III dehydrogenase resulting in carbon dioxide, 5-deoxyadenosine, L-methionine and protoporphyrinogen IX. The latter compound interacts with a meanquinone through a protoporphyrinogen oxidase resulting in protoporphyrin IX. The protoporphyrin IX interacts with Fe 2+ through a ferrochelatase resulting in a hydrogen ion and a ferroheme b. The ferroheme b can either be incorporated into the oxidative phosphorylation as a cofactor of the enzymes involved in that pathway or it can interact with hydrogen peroxide through a catalase HPII resulting in a heme D. Heme D can then be incorporated into the oxidative phosphyrlation pathway as a cofactor of the enzymes involved in that pathway. Ferroheme b can also interact with water and a farnesyl pyrophosphate through a heme O synthase resulting in a release of pyrophosphate and heme O. Heme O is then incorporated into the Oxidative phosphorylation pathway.

Reactions among these elements
1. Hydroxymethylbilane => Coproporphyrinogen I
2. Hydroxymethylbilane => Uroporphyrinogen I + Water

Proteins
Glutamate--tRNA ligase; Porphobilinogen deaminase; UDP-N-acetylmuramate--L-alanine ligase; Methyltransferase; Malonyl CoA-acyl carrier protein transacylase

Genes in the diagram
HMPREF9443_01212, cobA, HMPREF9443_01907, HMPREF9443_01771

Compounds and other labels in the diagram
(S)-4-amino-5-oxopentanoate; 4Fe-4S; 5'-Deoxyadenosine; 5-Aminolevulinic acid; Adenosine diphosphate; Adenosine monophosphate; Adenosine triphosphate; Ammonium; Carbon dioxide; Coproporphyrinogen I; Coproporphyrinogen III; dipyrromethane; Farnesyl pyrophosphate; ferroheme b; Flavin Mononucleotide; Heme D; Heme O; Hydrogen Ion; Hydrogen peroxide; Hydroxymethylbilane;  L-Glutamate; L-Glutamic acid; L-Glutamyl-tRNA(Glu); L-Methionine; Magnesium; Manganese; Menaquinol 6; menaquinone-8; NAD; NADH; NADP; NADPH; Oxygen; Phosphate; Porphobilinogen; Precorrin-1; Precorrin-2; Precorrin 2; Protein; Protoporphyrin IX; Protoporphyrinogen IX; Pyridoxal 5'-phosphate; Pyrophosphate; S-Adenosylhomocysteine; S-Adenosylmethionine; Siroheme; Sirohydrochlorin; Sodium; tRNA(Glu); Uroporphyrinogen I; Uroporphyrinogen III; Water

Pathway: Porphyrin Metabolism (PW449677)